EMBL GEMs Salinisphaera hydrothermalis C41B8: Membrane Lipid Metabolism
Organism: Salinisphaera hydrothermalis C41B8
56 reactions and 35 genes.
The model file names no subsystems; reactions are grouped by the subsystem or pathway that their identifiers have in BiGG, VMH, KEGG or MetaCyc, so a group may be only a fragment of its pathway.

1. Acyl-CoA dehydrogenase (butanoyl-CoA), EC 1.3.99.3
   Butanoyl-CoA + FAD <-> Crotonoyl-CoA + FADH2  (cytosol)
   Genes: WP_037332691.1 or WP_037336716.1 or WP_037336718.1 or WP_084188875.1 or WP_084189213.1

2. 3-hydroxyacyl-CoA dehydratase (3-hydroxybutanoyl-CoA), EC 4.2.1.55
   (S)-3-Hydroxybutanoyl-CoA <-> Crotonoyl-CoA + H2O  (cytosol)
   Genes: WP_037335288.1 or WP_037336714.1 or WP_037341844.1 or WP_051882933.1

3. Acyl-CoA dehydrogenase (hexanoyl-CoA), EC 1.3.99.3
   FAD + Hexanoyl-CoA (n-C6:0CoA) <-> FADH2 + Trans-Hex-2-enoyl-CoA  (cytosol)
   Genes: WP_037332691.1 or WP_037336716.1 or WP_037336718.1 or WP_084188875.1 or WP_084189213.1

4. 3-hydroxyacyl-CoA dehydratase (3-hydroxyhexanoyl-CoA), EC 4.2.1.74
   (S)-3-Hydroxyhexanoyl-CoA <-> H2O + Trans-Hex-2-enoyl-CoA  (cytosol)
   Genes: WP_037335288.1 or WP_037336529.1 or WP_037341844.1 or WP_051882933.1

5. Acyl-CoA dehydrogenase (octanoyl-CoA), EC 1.3.99.3
   FAD + Octanoyl-CoA (n-C8:0CoA) <-> FADH2 + Trans-Oct-2-enoyl-CoA  (cytosol)
   Genes: WP_037332691.1 or WP_037336716.1 or WP_037336718.1 or WP_084188875.1 or WP_084189213.1

6. 3-hydroxyacyl-CoA dehydratase (3-hydroxyoctanoyl-CoA), EC 4.2.1.74
   (S)-3-Hydroxyoctanoyl-CoA <-> H2O + Trans-Oct-2-enoyl-CoA  (cytosol)
   Genes: WP_037335288.1 or WP_037336529.1 or WP_037341844.1 or WP_051882933.1

7. Acyl-CoA dehydrogenase (dodecanoyl-CoA), EC 1.3.99.3
   Dodecanoyl-CoA (n-C12:0CoA) + FAD -> Trans-Dodec-2-enoyl-CoA + FADH2  (cytosol)
   Genes: WP_037332691.1 or WP_037336716.1 or WP_037336718.1 or WP_084188875.1 or WP_084189213.1

8. 3-hydroxyacyl-CoA dehydratase (3-hydroxydodecanoyl-CoA), EC 4.2.1.74
   (S)-3-Hydroxydodecanoyl-CoA <-> Trans-Dodec-2-enoyl-CoA + H2O  (cytosol)
   Genes: WP_037335288.1 or WP_037341844.1 or WP_051882933.1

9. Acyl-CoA dehydrogenase (tetradecanoyl-CoA), EC 1.3.99.3
   FAD + Tetradecanoyl-CoA (n-C14:0CoA) <-> FADH2 + Trans-Tetradec-2-enoyl-CoA  (cytosol)
   Genes: WP_037332691.1 or WP_037336716.1 or WP_037336718.1 or WP_084188875.1 or WP_084189213.1

10. 3-cis-2-trans-enoyl-CoA isomerase, EC 5.3.3.8
   Tetradecenoyl-CoA (n-C14:1CoA) <-> Trans-Tetradec-2-enoyl-CoA  (cytosol)
   Genes: WP_037335288.1 or WP_037341204.1 or WP_037341844.1 or WP_051882933.1

11. 3-hydroxyacyl-CoA dehydratase (3-hydroxytetradecanoyl-CoA), EC 4.2.1.74
   (S)-3-Hydroxytetradecanoyl-CoA <-> H2O + Trans-Tetradec-2-enoyl-CoA  (cytosol)
   Genes: WP_037335288.1 or WP_037336529.1 or WP_037341844.1 or WP_051882933.1

12. Acyl-CoA dehydrogenase (octadecanoyl-CoA)
   FAD + Stearoyl-CoA (n-C18:0CoA) <-> FADH2 + Trans-Octadec-2-enoyl-CoA  (cytosol)
   Genes: WP_037332691.1 or WP_037336716.1 or WP_037336718.1 or WP_084188875.1 or WP_084189213.1

13. 3-cis-2-trans-enoyl-CoA isomerase, EC 5.3.3.8
   Octadecenoyl-CoA (n-C18:1CoA) <-> Trans-Octadec-2-enoyl-CoA  (cytosol)
   Genes: WP_037335288.1 or WP_037341204.1 or WP_037341844.1 or WP_051882933.1

14. 3-hydroxyacyl-CoA dehydratase (3-hydroxyoctadecanoyl-CoA), EC 4.2.1.134
   (S)-3-Hydroxyoctadecanoyl-CoA <-> H2O + Trans-Octadec-2-enoyl-CoA  (cytosol)
   Genes: WP_037335288.1 or WP_037341844.1 or WP_051882933.1

15. 3-cis-2-trans-enoyl-CoA isomerase, EC 5.3.3.8
   Hexadecenoyl-CoA (n-C16:1CoA) <-> Trans-Hexadec-2-enoyl-CoA  (cytosol)
   Genes: WP_037335288.1 or WP_037341204.1 or WP_037341844.1 or WP_051882933.1

16. Acyl-CoA dehydrogenase (hexadecanoyl-CoA), EC 1.3.99.3
   FAD + Palmitoyl-CoA (n-C16:0CoA) <-> FADH2 + Trans-Hexadec-2-enoyl-CoA  (cytosol)
   Genes: WP_037332691.1 or WP_037336716.1 or WP_037336718.1 or WP_084188875.1 or WP_084189213.1

17. 3-hydroxyacyl-CoA dehydratase (3-hydroxyhexadecanoyl-CoA), EC 4.2.1.74
   (S)-3-Hydroxyhexadecanoyl-CoA <-> H2O + Trans-Hexadec-2-enoyl-CoA  (cytosol)
   Genes: WP_037335288.1 or WP_037336529.1 or WP_037341844.1 or WP_051882933.1

18. Acetyl-CoA C-acetyltransferase, EC 2.3.1.9
   2 Acetyl-CoA <-> Acetoacetyl-CoA + CoA  (cytosol)
   Genes: WP_037333986.1 or WP_037334082.1 or WP_037335286.1 or WP_037335560.1 or WP_037337346.1 or WP_037337402.1 or WP_051883772.1

19. 3-hydroxyacyl-CoA dehydrogenase (acetoacetyl-CoA), EC 1.1.1.35
   Acetoacetyl-CoA + H+ + NADH <-> (S)-3-Hydroxybutanoyl-CoA + NAD+  (cytosol)
   Genes: WP_037334002.1 or WP_037335288.1

20. 3-hydroxyacyl-CoA dehydrogenase (acetoacetyl-CoA), EC 1.1.1.35
   (S)-3-Hydroxybutanoyl-CoA + NAD+ -> Acetoacetyl-CoA + H+ + NADH  (cytosol)
   Genes: WP_037335288.1 or WP_037336714.1 or WP_037341204.1

21. 3-ketoacyl-CoA thiolase, EC 2.3.1.9
   Acetoacetyl-CoA + CoA -> 2 Acetyl-CoA  (cytosol)
   Genes: WP_037335286.1 or WP_037337402.1

22. Acetyl-CoA C-acyltransferase (butanoyl-CoA) (r), EC 2.3.1.9
   Acetyl-CoA + Butanoyl-CoA <-> 3-Oxohexanoyl-CoA + CoA  (cytosol)
   Genes: WP_037335286.1 or WP_037337402.1

23. 3-hydroxyacyl-CoA dehydrogenase (3-oxohexanoyl-CoA), EC 1.1.1.35
   3-Oxohexanoyl-CoA + H+ + NADH <-> (S)-3-Hydroxyhexanoyl-CoA + NAD+  (cytosol)
   Genes: WP_037334002.1 or WP_037335288.1

24. 3-hydroxyacyl-CoA dehydrogenase (3-oxohexanoyl-CoA), EC 1.1.1.35
   (S)-3-Hydroxyhexanoyl-CoA + NAD+ -> 3-Oxohexanoyl-CoA + H+ + NADH  (cytosol)
   Genes: WP_037335288.1 or WP_037341204.1

25. Acetyl-CoA C-acyltransferase (hexanoyl-CoA) (r), EC 2.3.1.9
   Acetyl-CoA + Hexanoyl-CoA (n-C6:0CoA) <-> 3-Oxooctanoyl-CoA + CoA  (cytosol)
   Genes: WP_037335286.1 or WP_037337402.1

26. 3-hydroxyacyl-CoA dehydrogenase (3-oxooctanoyl-CoA), EC 1.1.1.35
   3-Oxooctanoyl-CoA + H+ + NADH <-> (S)-3-Hydroxyoctanoyl-CoA + NAD+  (cytosol)
   Genes: WP_037334002.1 or WP_037335288.1

27. 3-hydroxyacyl-CoA dehydrogenase (3-oxooctanoyl-CoA), EC 1.1.1.35
   (S)-3-Hydroxyoctanoyl-CoA + NAD+ -> 3-Oxooctanoyl-CoA + H+ + NADH  (cytosol)
   Genes: WP_037335288.1 or WP_037341204.1

28. Acetyl-CoA C-acyltransferase (octanoyl-CoA) (r), EC 2.3.1.9
   Acetyl-CoA + Octanoyl-CoA (n-C8:0CoA) <-> 3-Oxodecanoyl-CoA + CoA  (cytosol)
   Genes: WP_037335286.1 or WP_037337402.1

29. 3-hydroxyacyl-CoA dehydrogenase (3-oxodecanoyl-CoA), EC 1.1.1.35
   3-Oxodecanoyl-CoA + H+ + NADH <-> (S)-3-Hydroxydecanoyl-CoA + NAD+  (cytosol)
   Genes: WP_037334002.1 or WP_037335288.1

30. 3-hydroxyacyl-CoA dehydratase (3-hydroxydecanoyl-CoA), EC 4.2.1.74
   (S)-3-Hydroxydecanoyl-CoA <-> Trans-Dec-2-enoyl-CoA + H2O  (cytosol)
   Genes: WP_037335288.1 or WP_037336529.1 or WP_037341844.1 or WP_051882933.1

31. Acyl-CoA dehydrogenase (decanoyl-CoA), EC 1.3.99.3
   Decanoyl-CoA (n-C10:0CoA) + FAD <-> Trans-Dec-2-enoyl-CoA + FADH2  (cytosol)
   Genes: WP_037332691.1 or WP_037336716.1 or WP_037336718.1 or WP_084188875.1 or WP_084189213.1

32. 3-hydroxyacyl-CoA dehydrogenase (3-oxodecanoyl-CoA), EC 1.1.1.35
   (S)-3-Hydroxydecanoyl-CoA + NAD+ -> 3-Oxodecanoyl-CoA + H+ + NADH  (cytosol)
   Genes: WP_037335288.1 or WP_037341204.1

33. Acetyl-CoA C-acyltransferase (dodecanoyl-CoA) (r), EC 2.3.1.9
   Acetyl-CoA + Dodecanoyl-CoA (n-C12:0CoA) <-> 3-Oxotetradecanoyl-CoA + CoA  (cytosol)
   Genes: WP_037335286.1 or WP_037337402.1

34. 3-hydroxyacyl-CoA dehydrogenase (3-oxotetradecanoyl-CoA), EC 1.1.1.35
   3-Oxotetradecanoyl-CoA + H+ + NADH <-> (S)-3-Hydroxytetradecanoyl-CoA + NAD+  (cytosol)
   Genes: WP_037334002.1 or WP_037335288.1

35. 3-hydroxyacyl-CoA dehydrogenase (3-oxotetradecanoyl-CoA), EC 1.1.1.35
   (S)-3-Hydroxytetradecanoyl-CoA + NAD+ -> 3-Oxotetradecanoyl-CoA + H+ + NADH  (cytosol)
   Genes: WP_037335288.1 or WP_037341204.1

36. Acetyl-CoA C-acyltransferase (tetradecanoyl-CoA) (r), EC 2.3.1.9
   Acetyl-CoA + Tetradecanoyl-CoA (n-C14:0CoA) <-> 3-Oxohexadecanoyl-CoA + CoA  (cytosol)
   Genes: WP_037335286.1 or WP_037337402.1

37. 3-hydroxyacyl-CoA dehydrogenase (3-oxohexadecanoyl-CoA), EC 1.1.1.35
   3-Oxohexadecanoyl-CoA + H+ + NADH <-> (S)-3-Hydroxyhexadecanoyl-CoA + NAD+  (cytosol)
   Genes: WP_037334002.1 or WP_037335288.1

38. 3-hydroxyacyl-CoA dehydrogenase (3-oxohexadecanoyl-CoA), EC 1.1.1.35
   (S)-3-Hydroxyhexadecanoyl-CoA + NAD+ -> 3-Oxohexadecanoyl-CoA + H+ + NADH  (cytosol)
   Genes: WP_037335288.1 or WP_037341204.1

39. Acetyl-CoA acyltransferase (hexadecanoyl-CoA), (r)
   3-Oxooctadecanoyl-CoA + CoA <-> Acetyl-CoA + Palmitoyl-CoA (n-C16:0CoA)  (cytosol)
   Genes: WP_037335286.1 or WP_037337402.1

40. Acetyl-CoA carboxylase, EC 6.4.1.2
   Acetyl-CoA + ATP + Bicarbonate -> ADP + H+ + Malonyl-CoA + Phosphate  (cytosol)
   Genes: WP_037333375.1 and WP_037337464.1 and WP_037337467.1 and WP_037338455.1

41. Malonyl-CoA-ACP transacylase, EC 2.3.1.86
   Acyl carrier protein + Malonyl-CoA <-> CoA + Malonyl-[acyl-carrier protein]  (cytosol)
   Genes: WP_037333501.1 or (WP_006912784.1 and WP_037333501.1)

42. Fatty acid biosynthesis (n-C12:0)
   Acetoacetyl-ACP + 14 H+ + 4 Malonyl-[acyl-carrier protein] + 10 NADPH -> 4 Acyl carrier protein + 4 CO2 + Dodecanoyl-ACP (n-C12:0ACP) + 5 H2O + 10 NADP+  (cytosol)
   Genes: WP_037333504.1 and WP_037335322.1 and WP_037338464.1 and WP_084188396.1

43. Acetyl-CoA ACP transacylase, EC 2.3.1.86
   Acyl carrier protein + Acetyl-CoA <-> Acetyl-ACP + CoA  (cytosol)
   Genes: WP_037333747.1 or WP_037339473.1 or WP_037340783.1

44. Beta-ketoacyl-ACP synthase, EC 2.3.1.86
   Acetyl-ACP + H+ + Malonyl-[acyl-carrier protein] -> Acyl carrier protein + Acetoacetyl-ACP + CO2  (cytosol)
   Genes: WP_037333747.1 or WP_037339473.1 or WP_037340783.1 or WP_084188396.1

45. Fatty acid biosynthesis (n-C14:0)
   Acetoacetyl-ACP + 17 H+ + 5 Malonyl-[acyl-carrier protein] + 12 NADPH -> 5 Acyl carrier protein + 5 CO2 + 6 H2O + Myristoyl-ACP (n-C14:0ACP) + 12 NADP+  (cytosol)
   Genes: WP_037333504.1 and WP_037335322.1 and WP_037338464.1 and WP_084188396.1

46. Fatty acid biosynthesis (n-C16:0)
   Acetoacetyl-ACP + 20 H+ + 6 Malonyl-[acyl-carrier protein] + 14 NADPH -> 6 Acyl carrier protein + 6 CO2 + 7 H2O + 14 NADP+ + Palmitoyl-ACP (n-C16:0ACP)  (cytosol)
   Genes: WP_037333504.1 and WP_037335322.1 and WP_037338464.1 and WP_084188396.1

47. 3-hydroxy-myristoyl-ACP synthesis
   Dodecanoyl-ACP (n-C12:0ACP) + 2 H+ + Malonyl-[acyl-carrier protein] + NADPH -> (R)-3-Hydroxytetradecanoyl-[acyl-carrier protein] + Acyl carrier protein + CO2 + NADP+  (cytosol)
   Genes: WP_037333504.1 and WP_084188396.1

48. Beta-ketoacyl-ACP synthase (2), EC 2.3.1.180
   Acetyl-CoA + H+ + Malonyl-[acyl-carrier protein] -> Acetoacetyl-ACP + CO2 + CoA  (cytosol)
   Genes: WP_037333747.1 or WP_037339473.1 or WP_037340783.1

49. Malonyl-ACP decarboxylase, EC 4.1.1.87
   H+ + Malonyl-[acyl-carrier protein] -> Acetyl-ACP + CO2  (cytosol)
   Genes: WP_037333747.1 or WP_037339473.1 or WP_037340783.1 or (WP_037335096.1 and WP_037335098.1)

50. Acetyl-CoA C-acyltransferase (decanoyl-CoA) (r), EC 2.3.1.9
   3-Oxododecanoyl-CoA + CoA -> Acetyl-CoA + Decanoyl-CoA (n-C10:0CoA)  (cytosol)
   Genes: WP_037335286.1 or WP_037337402.1

51. CDP-Diacylglycerol pyrophostatase (Ecoli)
   H2O + 0.02 CDPdiacylglycerol (E coli) -> CMP + 2 H+ + 0.02 Phosphatidate (E.coli)  (cytosol)

52. CDP-Diacylglycerol synthetase (Ecoli)
   CTP + H+ + 0.02 Phosphatidate (E.coli) <-> Diphosphate + 0.02 CDPdiacylglycerol (E coli)  (cytosol)
   Genes: WP_037338478.1

53. 3-hydroxyacyl-CoA dehydrogenase (3-oxododecanoyl-CoA), EC 1.1.1.35
   3-Oxododecanoyl-CoA + H+ + NADH <-> (S)-3-Hydroxydodecanoyl-CoA + NAD+  (cytosol)
   Genes: WP_037334002.1 or WP_037335288.1

54. 3-hydroxyacyl-CoA dehydrogenase (3-oxododecanoyl-CoA), EC 1.1.1.35
   (S)-3-Hydroxydodecanoyl-CoA + NAD+ -> 3-Oxododecanoyl-CoA + H+ + NADH  (cytosol)
   Genes: WP_037335288.1 or WP_037341204.1

55. 3-hydroxyacyl-CoA dehydrogenase (3-oxooctadecanoyl-CoA), peroxisomal, EC 1.1.1.35
   3-Oxooctadecanoyl-CoA + H+ + NADH <-> (S)-3-Hydroxyoctadecanoyl-CoA + NAD+  (cytosol)
   Genes: WP_037334002.1 or WP_037335288.1

56. 3-hydroxyacyl-CoA dehydrogenase (3-oxooctadecanoyl-CoA), EC 1.1.1.35
   (S)-3-Hydroxyoctadecanoyl-CoA + NAD+ -> 3-Oxooctadecanoyl-CoA + H+ + NADH  (cytosol)
   Genes: WP_037335288.1 or WP_037341204.1

Genes: WP_037333986.1, WP_037334082.1, WP_037335286.1, WP_037335560.1, WP_037337346.1, WP_037337402.1, WP_051883772.1, WP_037333375.1, WP_037337464.1, WP_037337467.1, WP_037338455.1, WP_037332691.1, WP_037336716.1, WP_037336718.1, WP_084188875.1, WP_084189213.1, WP_037333747.1, WP_037339473.1, WP_037340783.1, WP_037333504.1, WP_037335322.1, WP_037338464.1, WP_084188396.1, WP_037335288.1, WP_037341204.1, WP_037341844.1, WP_051882933.1, WP_037338478.1, WP_037336714.1, WP_037336529.1, WP_037334002.1, WP_037335096.1, WP_037335098.1, WP_037333501.1, WP_006912784.1